1,6-anhydro-N-acetylmuramate degradation in Marinobacter adhaerens

Class: Amino-sugar metabolism. Proteins placed by automatic annotation (unreviewed entries).

Member: anhydro-N-acetylmuramic acid kinase (EC 2.7.1.170). Genes: anmK (HLV39_15650, A0A851HV61)
  1,6-anhydro-N-acetyl-beta-muramate + ATP + H2O = N-acetyl-D-muramate 6-phosphate + ADP + H(+) [RHEA:24952]
